One subsystem of EMBL GEMs Thioflavicoccus mobilis 8321, a genome-scale metabolic model of Thioflavicoccus mobilis 8321: 4 reactions and 1 gene.
The model file names no subsystems; reactions are grouped by the subsystem or pathway that their identifiers have in BiGG, VMH, KEGG or MetaCyc, so a group may be only a fragment of its pathway.

- FADH2 + O2 + 4-Hydroxyphenylacetate → FAD + H2O + 3-4-Dihydroxyphenylacetate in the cytosol. 4 hydroxyphenylacetate 3 monooxygenase FADH2 (EC 1.14.14.9), no gene assigned.
- O2 + 3-4-Dihydroxyphenylacetate → H+ + 2-Hydroxy-5-carboxymethylmuconate-Semialdehyde in the cytosol. 3 4 dihydroxyphenylacetate 2 3 dioxygenase (EC 1.13.11.15), encoded by WP_015281999.1.
- H2O + NAD+ + 2-Hydroxy-5-carboxymethylmuconate-Semialdehyde → 2 H+ + NADH + 5-Carboxymethyl-2-hydroxymuconate in the cytosol. 4 carboxy 2 hydroxymuconate 6 semialdehyde dehydrogenase (EC 1.2.1.60), no gene assigned.
- 5-Carboxymethyl-2-hydroxymuconate → 5-Carboxy-2-oxohept-3-enedioate in the cytosol. 5 carboxymethyl 2 hydroxymuconate delta isomerase (EC 5.3.3.10), no gene assigned.

Subsystem: 4 hydroxyphenylacetate catabolism